Guanine degradation in Albimonas pacifica

Class: Purine metabolism. Proteins placed by automatic annotation (unreviewed entries).

Sub-pathway: xanthine from guanine
Step 1 of 1: guanine deaminase (EC 3.5.4.3). Genes: SAMN05216258_105100 (A0A1I3GD43)
  guanine + H2O + H(+) = xanthine + NH4(+) [RHEA:14665]
